Glyoxylate and dicarboxylate metabolism - Mesorhizobium ciceri biovar biserrulae
KEGG pathway mci00630
Organism: Mesorhizobium ciceri biovar biserrulae (Prokaryotes > Bacteria > Alphaproteobacteria > Mesorhizobium)
The steps and any description are KEGG's general ones. This genome's genes are matched to them by orthology.
Class: Metabolism > Carbohydrate metabolism

## Glyoxylate cycle (module M00012, complete in this genome)
1. Acetyl-CoA + Oxaloacetate <=> Citrate. Citrate + CoA <=> Acetyl-CoA + H2O + Oxaloacetate (R00351, EC 2.3.3.1). Catalysed by citrate synthase: Mesci_1331, Mesci_1332, Mesci_3969.
2. Citrate <=> cis-Aconitate. Citrate <=> cis-Aconitate + H2O (R01325, EC 4.2.1.3). Catalysed by aconitate hydratase A / 2-methylisocitrate dehydratase: Mesci_0969.
3. cis-Aconitate <=> Isocitrate. Isocitrate <=> cis-Aconitate + H2O (R01900, EC 4.2.1.3). Catalysed by aconitate hydratase A / 2-methylisocitrate dehydratase: Mesci_0969.
4. Isocitrate => Glyoxylate. Isocitrate <=> Succinate + Glyoxylate (R00479, EC 4.1.3.1). Catalysed by isocitrate/methylisocitrate lyase: Mesci_2416.
5. Acetyl-CoA + Glyoxylate <=> (S)-Malate. (S)-Malate + CoA <=> Acetyl-CoA + H2O + Glyoxylate (R00472, EC 2.3.3.9). Catalysed by malate synthase: Mesci_0739.
6. (S)-Malate <=> Oxaloacetate. (S)-Malate + NAD+ <=> Oxaloacetate + NADH + H+ (R00342, EC 1.1.1.37). Catalysed by malate dehydrogenase: Mesci_0987.

## Propanoyl-CoA metabolism, propanoyl-CoA => succinyl-CoA (module M00741, complete in this genome)
1. Propanoyl-CoA => (S)-Methylmalonyl-CoA. ATP + Propanoyl-CoA + HCO3- <=> ADP + Orthophosphate + (S)-Methylmalonyl-CoA (R01859, EC 6.4.1.3). Catalysed by propionyl-CoA carboxylase alpha subunit: Mesci_4168; propionyl-CoA carboxylase beta subunit: Mesci_3668.
2. (S)-Methylmalonyl-CoA => (R)-Methylmalonyl-CoA. (R)-Methylmalonyl-CoA <=> (S)-Methylmalonyl-CoA (R02765, EC 5.1.99.1). Catalysed by methylmalonyl-CoA/ethylmalonyl-CoA epimerase: Mesci_3301.
3. (R)-Methylmalonyl-CoA <=> Succinyl-CoA (R00833, EC 5.4.99.2). Catalysed by methylmalonyl-CoA mutase: Mesci_4913, Mesci_4914.

## Photorespiration (module M00532, partly present)
1. D-Ribulose 1,5-bisphosphate => 2-Phosphoglycolate + 3-Phospho-D-glycerate. D-Ribulose 1,5-bisphosphate + Oxygen <=> 3-Phospho-D-glycerate + 2-Phosphoglycolate (R03140, EC 4.1.1.39). Catalysed by ribulose-bisphosphate carboxylase large chain: Mesci_4283; ribulose-bisphosphate carboxylase small chain: Mesci_4284.
2. 2-Phosphoglycolate => Glycolate. 2-Phosphoglycolate + H2O <=> Glycolate + Orthophosphate (R01334, EC 3.1.3.18). Catalysed by phosphoglycolate phosphatase: Mesci_0124, Mesci_3885, Mesci_4288.
3. Glycolate + Oxygen <=> Glyoxylate + Hydrogen peroxide (R00475, EC 1.1.3.15). Catalysed by glycolate dehydrogenase FAD-linked subunit: Mesci_2524; glycolate dehydrogenase FAD-binding subunit: Mesci_2525; glycolate dehydrogenase iron-sulfur subunit: Mesci_2526.
4. Hydrogen peroxide => Oxygen. 2 Hydrogen peroxide <=> Oxygen + 2 H2O (R00009, EC 1.11.1.6). Catalysed by catalase: Mesci_5465.
5. From the product of step 3: Glyoxylate + L-Glutamate => 2-Oxoglutarate + Glycine. Glycine + 2-Oxoglutarate <=> Glyoxylate + L-Glutamate (R00372, EC 2.6.1.44). Catalysed by alanine-glyoxylate transaminase / serine-glyoxylate transaminase / serine-pyruvate transaminase: Mesci_2041.
Alternative to step 5: Glyoxylate => Glycine. L-Alanine + Glyoxylate <=> Pyruvate + Glycine (R00369, EC 2.6.1.44). Catalysed by alanine-glyoxylate transaminase / serine-glyoxylate transaminase / serine-pyruvate transaminase: Mesci_2041.
6. Glycine => L-Serine. 5,10-Methylenetetrahydrofolate + Glycine + H2O <=> Tetrahydrofolate + L-Serine (R00945, EC 2.1.2.1). Catalysed by glycine hydroxymethyltransferase: Mesci_2043, Mesci_4481, Mesci_5634.
7. L-Serine + Glyoxylate <=> Hydroxypyruvate + Glycine (R00588, EC 2.6.1.45). Catalysed by alanine-glyoxylate transaminase / serine-glyoxylate transaminase / serine-pyruvate transaminase: Mesci_2041.
8. Hydroxypyruvate => D-Glycerate. D-Glycerate + NAD+ <=> Hydroxypyruvate + NADH + H+ (R01388, EC 1.1.1.26, 1.1.1.81). Catalysed by glyoxylate reductase: Mesci_0006; glyoxylate/hydroxypyruvate reductase: Mesci_0071. Alternatively: D-Glycerate + NADP+ <=> Hydroxypyruvate + NADPH + H+ (R01392, EC 1.1.1.79, 1.1.1.81). Catalysed by glyoxylate/hydroxypyruvate reductase: Mesci_0071.
9. D-Glycerate => 3-Phospho-D-glycerate. Reaction R01514. No gene is listed for this step.
10. From the product of step 7: Glycine => Ammonia. Glycine + Tetrahydrofolate + NAD+ <=> 5,10-Methylenetetrahydrofolate + Ammonia + CO2 + NADH + H+ (R01221, EC 1.4.1.27). Catalysed by glycine cleavage system P protein (glycine dehydrogenase): Mesci_4180; dihydrolipoyl dehydrogenase: Mesci_0884, Mesci_0995, Mesci_3699; glycine cleavage system T protein (aminomethyltransferase): Mesci_0695, Mesci_4178; glycine cleavage system H protein: Mesci_4179.

## Further reactions
Acetyl-CoA => Acetoacetyl-CoA. 2 Acetyl-CoA <=> CoA + Acetoacetyl-CoA (R00238, EC 2.3.1.9). Catalysed by acetyl-CoA C-acetyltransferase: Mesci_1329, Mesci_4919, Mesci_6002.
Acetoacetyl-CoA => (R)-3-Hydroxybutanoyl-CoA. (R)-3-Hydroxybutanoyl-CoA + NADP+ <=> Acetoacetyl-CoA + NADPH + H+ (R01977, EC 1.1.1.36). Catalysed by acetoacetyl-CoA reductase: Mesci_1328.
(2S)-Ethylmalonyl-CoA <=> (2R)-Ethylmalonyl-CoA (R09979, EC 5.1.99.1). Catalysed by methylmalonyl-CoA/ethylmalonyl-CoA epimerase: Mesci_3301.
L-threo-3-Methylaspartate => Mesaconate. L-threo-3-Methylaspartate <=> Mesaconate + Ammonia (R03696, EC 4.3.1.2). Catalysed by methylaspartate ammonia-lyase: Mesci_5690.
Glyoxylate => 2-Hydroxy-3-oxopropanoate. 2 Glyoxylate <=> 2-Hydroxy-3-oxopropanoate + CO2 (R00013, EC 4.1.1.47). Catalysed by tartronate-semialdehyde synthase: Mesci_3597.
Formate <=> CO2. Formate + NAD+ <=> H+ + CO2 + NADH (R00519, EC 1.17.1.9). Catalysed by formate dehydrogenase major subunit: Mesci_0141; formate dehydrogenase iron-sulfur subunit: Mesci_0140; formate dehydrogenase subunit delta: Mesci_0143; formate dehydrogenase subunit gamma: Mesci_0139.
Glycolate <=> Glyoxylate. Glycolate + NADP+ <=> Glyoxylate + NADPH + H+ (R00465, EC 1.1.1.79). Catalysed by glyoxylate/hydroxypyruvate reductase: Mesci_0071.
Glycolate => Glyoxylate. Glycolate + Acceptor <=> Glyoxylate + Reduced acceptor (R00476, EC 1.1.99.14). Catalysed by glycolate dehydrogenase FAD-linked subunit: Mesci_2524; glycolate dehydrogenase FAD-binding subunit: Mesci_2525; glycolate dehydrogenase iron-sulfur subunit: Mesci_2526.
Glycolate <=> Glyoxylate. Glycolate + NAD+ <=> Glyoxylate + NADH + H+ (R00717, EC 1.1.1.26). Catalysed by glyoxylate reductase: Mesci_0006.
L-Glutamate => L-Glutamine. ATP + L-Glutamate + Ammonia <=> ADP + Orthophosphate + L-Glutamine (R00253, EC 6.3.1.2). Catalysed by glutamine synthetase: Mesci_0358, Mesci_1090, Mesci_1839, Mesci_2412, Mesci_2489, Mesci_3662, Mesci_3664, Mesci_5156, Mesci_5180.
Hydroxypyruvate <=> 2-Hydroxy-3-oxopropanoate (R01394, EC 5.3.1.22). Catalysed by hydroxypyruvate isomerase: Mesci_3598.
D-Glycerate <=> 2-Hydroxy-3-oxopropanoate. D-Glycerate + NAD+ <=> 2-Hydroxy-3-oxopropanoate + NADH + H+ (R01745, EC 1.1.1.60). Catalysed by 2-hydroxy-3-oxopropionate reductase: Mesci_3599.
D-Glycerate <=> 2-Hydroxy-3-oxopropanoate. D-Glycerate + NADP+ <=> 2-Hydroxy-3-oxopropanoate + NADPH + H+ (R01747, EC 1.1.1.60). Catalysed by 2-hydroxy-3-oxopropionate reductase: Mesci_3599.
D-Glycerate => 2-Phospho-D-glycerate. D-Glycerate + ATP <=> 2-Phospho-D-glycerate + ADP (R08572, EC 2.7.1.165). Catalysed by glycerate 2-kinase: Mesci_0361.
Acetate => Acetyl-CoA. ATP + Acetate + CoA <=> AMP + Diphosphate + Acetyl-CoA (R00235, EC 6.2.1.1). Catalysed by acetyl-CoA synthetase: Mesci_1162.
4-Hydroxy-2-oxoglutarate <=> Pyruvate + Glyoxylate (R00470, EC 4.1.3.42). Catalysed by 2-dehydro-3-deoxyphosphogluconate aldolase / (4S)-4-hydroxy-2-oxoglutarate aldolase: Mesci_1899.
N-Formylderivatives => Formate. N-Formyl-L-glutamate + H2O <=> Formate + L-Glutamate (R00525, EC 3.5.1.68). Catalysed by N-formylglutamate deformylase: Mesci_4532.
N-Formylderivatives => Formate. 10-Formyltetrahydrofolate + H2O <=> Formate + Tetrahydrofolate (R00944, EC 3.5.1.10). Catalysed by formyltetrahydrofolate deformylase: Mesci_2040, Mesci_3023.

## Modules complete in this genome
Glyoxylate cycle (M00012)
Propanoyl-CoA metabolism, propanoyl-CoA => succinyl-CoA (M00741)
Glycine cleavage system (M00621)
